Organism: Cucumis sativus L.
Source: MapMan bin assignment (PLAZA 5.0)

Genes assigned to this bin (1):
- CsaV3_5G027130

MapMan bin: Protein modification > lipidation > glycophosphatidylinositol (GPI) anchor addition > GPI transamidase complex > component GAA1
Identifier: 18.3.4.2.5
Parent bin: Protein modification > lipidation > glycophosphatidylinositol (GPI) anchor addition > GPI transamidase complex
